Mureine biosynthesis in Tomitella fengzijianii HY188

Genome GCF_007559025.1 (Actinomycetota); 11 of 11 orthologous groups present.

- MurA, UDP-N-acetylglucosamine enolpyruvyl transferase (COG0766; EC 2.5.1.7): FO059_RS08125 (WP_143907849.1, 417 aa)
  phosphoenolpyruvate + UDP-N-acetyl-alpha-D-glucosamine = UDP-N-acetyl-3-O-(1-carboxyvinyl)-alpha-D-glucosamine + phosphate
- MurB, UDP-N-acetylmuramate dehydrogenase (COG0812; 1.3.1.98): FO059_RS14325 (WP_143909674.1, 371 aa)
  UDP-N-acetyl-alpha-D-muramate + NADP(+) = UDP-N-acetyl-3-O-(1-carboxyvinyl)-alpha-D-glucosamine + NADPH + H(+)
- MurC, UDP-N-acetylmuramate-alanine ligase (COG0773; EC 6.3.2.8): FO059_RS11770 (WP_233266740.1, 481 aa)
  UDP-N-acetyl-alpha-D-muramate + L-alanine + ATP = UDP-N-acetyl-alpha-D-muramoyl-L-alanine + ADP + phosphate + H(+)
- MurD, UDP-N-acetylmuramoylalanine-D-glutamate ligase (COG0771; EC 6.3.2.9): FO059_RS11785 (WP_143910704.1, 480 aa)
  UDP-N-acetyl-alpha-D-muramoyl-L-alanine + D-glutamate + ATP = UDP-N-acetyl-alpha-D-muramoyl-L-alanyl-D-glutamate + ADP + phosphate + H(+)
- MurE, UDP-N-acetylmuramyl tripeptide synthase (COG0769; EC 6.3.2.13): FO059_RS02525 (WP_143906088.1, 449 aa), FO059_RS11800 (WP_143908989.1, 566 aa)
  UDP-N-acetyl-alpha-D-muramoyl-L-alanyl-D-glutamate + meso-2,6-diaminopimelate + ATP = UDP-N-acetyl-alpha-D-muramoyl-L-alanyl-gamma-D-glutamyl-meso-2,6-diaminopimelate + ADP + phosphate + H(+)
- MurF, UDP-N-acetylmuramyl pentapeptide synthase (COG0770; EC 6.3.2.10): FO059_RS11795 (WP_143908987.1, 506 aa)
  UDP-N-acetyl-alpha-D-muramoyl-L-alanyl-gamma-D-glutamyl-L-lysine + D-alanyl-D-alanine + ATP = UDP-N-acetyl-alpha-D-muramoyl-L-alanyl-gamma-D-glutamyl-L-lysyl-D-alanyl-D-alanine + ADP + phosphate + H(+)
- Rfe, UDP-N-acetylmuramyl pentapeptide phosphotransferase/UDP-N-acetylglucosamine-1-phosphate transferase (COG0472; EC 2.7.8.13): FO059_RS08065 (WP_233267049.1, 387 aa), FO059_RS11790 (WP_143908985.1, 358 aa)
  UDP-N-acetyl-alpha-D-muramoyl-L-alanyl-gamma-D-glutamyl-L-lysyl-D-alanyl-D-alanine + di-trans,octa-cis-undecaprenyl phosphate = Mur2Ac(oyl-L-Ala-gamma-D-Glu-L-Lys-D-Ala-D-Ala)-di-trans,octa-cis-undecaprenyl diphosphate + UMP
- MurG, UDP-N-acetylglucosamine:LPS N-acetylglucosamine transferase (COG0707; EC 2.4.1.227): FO059_RS11775 (WP_143908983.1, 410 aa), FO059_RS16735 (WP_143910074.1, 367 aa)
  Mur2Ac(oyl-L-Ala-gamma-D-Glu-L-Lys-D-Ala-D-Ala)-di-trans,octa-cis-undecaprenyl diphosphate + UDP-N-acetyl-alpha-D-glucosamine = beta-D-GlcNAc-(1->4)-Mur2Ac(oyl-L-Ala-gamma-D-Glu-L-Lys-D-Ala-D-Ala)-di-trans,octa-cis-undecaprenyl diphosphate + UDP + H(+)
- MurI, Glutamate racemase (COG0796; EC 5.1.1.3): FO059_RS13365 (WP_233266727.1, 277 aa)
  L-glutamate = D-glutamate
- DdlA, D-alanine-D-alanine ligase (COG1181; EC 6.3.2.4): FO059_RS01075 (WP_143905632.1, 346 aa), FO059_RS10850 (WP_143908713.1, 380 aa)
  2 D-alanine + ATP = D-alanyl-D-alanine + ADP + phosphate + H(+)
- Alr, Alanine racemase (COG0787; EC 5.1.1.1): FO059_RS04095 (WP_143906596.1, 382 aa)
  L-alanine = D-alanine
